Response to cold temperature

Organism: Panicum hallii ("FIL2")
Source: Plant Reactome R-PHA-8879007; GO: response to cold (GO:0009409)

Inferred computationally, by protein orthology, from the curated rice pathway; names of forms and residue numbers follow that pathway's proteins.

Part of: Responses to stimuli: abiotic stimuli and stresses

Steps (the source gives no order; links and order are inferred where one step's product is used by another):

Step 1: expression of ICE1 homolog
Outputs: GQ55_5G031800
Location: nucleoplasm
Next: step 4, step 2

Step 2: expression of MYB15 homolog
Outputs: GQ55_1G306000
Location: nucleoplasm
Inhibitors (-): GQ55_5G031800
Next: step 4

Step 3: expression of ZAT12 homolog
Outputs: GQ55_5G099300
Location: nucleoplasm
Next: step 4

Step 4: expression of CBF1 homolog
Outputs: CBF1 homolog
Location: nucleoplasm
Activated by: GQ55_5G031800
Inhibitors (-): GQ55_1G306000 | GQ55_5G099300
Where:
  CBF1 homolog = any of GQ55_4G356000, CBF1 homolog (GQ55_7G251700), DREB1G (GQ55_1G339200)
Next: step 7, step 5

Step 5: expression of RAP2-1 homolog
Outputs: GQ55_4G326400
Location: nucleoplasm
Activated by: CBF1 homolog

Step 6: expression of LOS2 homolog
Outputs: LOS2 homolog
Location: nucleoplasm
Where:
  LOS2 homolog = any of LOS2 homolog (GQ55_3G345500), Homologues of LOS2 homolog
  Homologues of LOS2 homolog = any of GQ55_4G346600, GQ55_4G346500
Next: step 7

Step 7: expression of ZAT10 homolog
Outputs: GQ55_3G452700
Location: nucleoplasm
Inhibitors (-): CBF1 homolog | LOS2 homolog

Step 8: expression of CTB1
Outputs: GQ55_7G285900
Location: nucleoplasm

Step 9: expression of HVA1 homolog
Outputs: HVA1 homolog (GQ55_3G186000)
Location: vacuolar lumen

Step 10: expression of FR6
Outputs: GQ55_9G196500
Location: nucleoplasm

Genes (14): GQ55_1G306000, GQ55_1G339200, GQ55_3G186000, GQ55_3G345500, GQ55_3G452700, GQ55_4G326400, GQ55_4G346500, GQ55_4G346600, GQ55_4G356000, GQ55_5G031800, GQ55_5G099300, GQ55_7G251700, GQ55_7G285900, GQ55_9G196500